Clusters of the STRING functional association network
Organism: Erythranthe guttata
Each line gives the genes, then the name.

A0A022PUB3, A0A022PVL8, A0A022Q0L5, A0A022RQ79, A0A022RQ91, A0A022S0I5, A0A022S210, A0A022S5L7 -> Regulation of signaling receptor activity, and Beta-L-arabinofuranosidase, GH127
A0A022PN39, A0A022PPR8, A0A022PSZ8, A0A022PU96, A0A022PV29, A0A022PW69, A0A022PWM1, A0A022PWP7, A0A022PYJ3, A0A022Q2E7, A0A022Q320, A0A022Q3L8, A0A022Q573, A0A022Q5F3, A0A022Q6C4, A0A022Q797, A0A022Q8P5, A0A022QBC4, A0A022QBC6, A0A022QGQ7, A0A022QGU2, A0A022QJD2, A0A022QKL7, A0A022QKV1, A0A022QM10, A0A022QMA6, A0A022QMD9, A0A022QMK0, A0A022QQB5, A0A022QTW9, A0A022QUE2, A0A022QXY8, A0A022QZ10, A0A022QZ24, A0A022QZ63, A0A022QZ88, A0A022QZM8, A0A022R0I1, A0A022R1Z3, A0A022R259, A0A022R4P0, A0A022R511, A0A022RAB5, A0A022RBV8, A0A022RC33, A0A022RK06, A0A022RK82, A0A022RLZ2, A0A022RPK9, A0A022RRA3, A0A022RRH9, A0A022RVX4, A0A022S003, A0A022S2A2 -> CRAL-TRIO lipid binding domain, and Regulation of ketone biosynthetic process
A0A022PN39, A0A022PPR8, A0A022PSZ8, A0A022PU96, A0A022PV29, A0A022PW69, A0A022PWM1, A0A022PWP7, A0A022PYJ3, A0A022Q2E7, A0A022Q320, A0A022Q3L8, A0A022Q573, A0A022Q5F3, A0A022Q6C4, A0A022Q797, A0A022QBC4, A0A022QBC6, A0A022QGQ7, A0A022QGU2, A0A022QKL7, A0A022QKV1, A0A022QM10, A0A022QMA6, A0A022QMD9, A0A022QMK0, A0A022QQB5, A0A022QUE2, A0A022QXY8, A0A022QZ10, A0A022QZ24, A0A022QZ63, A0A022QZ88, A0A022QZM8, A0A022R0I1, A0A022R1Z3, A0A022R259, A0A022R4P0, A0A022R511, A0A022RBV8, A0A022RC33, A0A022RK06, A0A022RK82, A0A022RLZ2, A0A022RPK9, A0A022RRH9, A0A022RVX4, A0A022S003, A0A022S2A2 -> CRAL-TRIO lipid binding domain, and Regulation of ketone biosynthetic process
A0A022PN39, A0A022PPR8, A0A022PSZ8, A0A022PU96, A0A022PV29, A0A022PW69, A0A022PWM1, A0A022Q320, A0A022Q3L8, A0A022Q573, A0A022Q5F3, A0A022Q797, A0A022QBC4, A0A022QBC6, A0A022QGQ7, A0A022QM10, A0A022QMA6, A0A022QMD9, A0A022QMK0, A0A022QQB5, A0A022QUE2, A0A022QXY8, A0A022QZ10, A0A022QZ24, A0A022QZ88, A0A022QZM8, A0A022R0I1, A0A022R1Z3, A0A022R259, A0A022R4P0, A0A022R511, A0A022RBV8, A0A022RC33, A0A022RK06, A0A022RK82, A0A022RLZ2, A0A022RPK9, A0A022RRH9, A0A022RVX4, A0A022S003, A0A022S2A2 -> CRAL-TRIO lipid binding domain
A0A022PN39, A0A022PPR8, A0A022PU96, A0A022PWM1, A0A022Q320, A0A022Q573, A0A022Q5F3, A0A022Q797, A0A022QBC4, A0A022QBC6, A0A022QGQ7, A0A022QM10, A0A022QMA6, A0A022QMD9, A0A022QMK0, A0A022QQB5, A0A022QUE2, A0A022QXY8, A0A022QZ10, A0A022R0I1, A0A022R4P0, A0A022R511, A0A022RC33, A0A022RK06, A0A022RK82, A0A022RLZ2, A0A022RPK9, A0A022S003 -> CRAL-TRIO lipid binding domain
A0A022PN39, A0A022PPR8, A0A022PU96, A0A022PWM1, A0A022Q320, A0A022Q573, A0A022QGQ7, A0A022QM10, A0A022QMA6, A0A022QMD9, A0A022QQB5, A0A022QUE2, A0A022QXY8, A0A022QZ10, A0A022R0I1, A0A022R4P0, A0A022R511, A0A022RK06, A0A022RK82, A0A022RLZ2, A0A022RPK9, A0A022S003 -> CRAL-TRIO lipid binding domain
A0A022PN39, A0A022PPR8, A0A022PU96, A0A022PWM1, A0A022Q320, A0A022Q573, A0A022QM10, A0A022QMA6, A0A022QQB5, A0A022QUE2, A0A022R0I1, A0A022R4P0, A0A022R511, A0A022RK06, A0A022RLZ2, A0A022RPK9, A0A022S003 -> CRAL-TRIO lipid binding domain
A0A022PN39, A0A022PPR8, A0A022PU96, A0A022PWM1, A0A022QM10, A0A022QMA6, A0A022QQB5, A0A022QUE2, A0A022R4P0, A0A022RLZ2, A0A022RPK9, A0A022S003 -> CRAL-TRIO lipid binding domain
A0A022PPR8, A0A022PU96, A0A022PWM1, A0A022QMA6, A0A022QQB5, A0A022QUE2 -> CRAL-TRIO lipid binding domain
A0A022Q320, A0A022Q573, A0A022R0I1, A0A022R511, A0A022RK06 -> GDAP2, macro domain, and CRAL/TRIO, N-terminal domain
A0A022PSZ8, A0A022PV29, A0A022PW69, A0A022Q3L8, A0A022QZ24, A0A022QZ88, A0A022QZM8, A0A022R1Z3, A0A022R259, A0A022RBV8, A0A022RRH9, A0A022RVX4, A0A022S2A2 -> Regulation of ketone biosynthetic process, and CRAL/TRIO domain
A0A022Q2E7, A0A022Q6C4, A0A022QGU2, A0A022QKL7, A0A022QKV1, A0A022QZ63 -> Mixed, incl. Patellin, and Small hydrophilic plant seed protein
A0A022PU02, A0A022PX31, A0A022Q2H7, A0A022Q3R1, A0A022Q6L1, A0A022QCE3, A0A022QGA0, A0A022QL22, A0A022QLI8, A0A022QLJ2, A0A022QPM5, A0A022R066, A0A022R7F4, A0A022R8V8, A0A022RDB1, A0A022RDE0, A0A022RGC4, A0A022RKS9, A0A022RRJ8, A0A022RUG6, A0A022RWI1, A0A022S3P8 -> Mixed, incl. Domain of unknown function DUF547, and LysM and putative peptidoglycan-binding domain-containing protein 1-4
A0A022PU02, A0A022PX31, A0A022Q3R1, A0A022QCE3, A0A022QL22, A0A022QLJ2, A0A022QPM5, A0A022R066, A0A022R8V8, A0A022RDE0, A0A022RKS9, A0A022RWI1 -> Mixed, incl. Domain of unknown function DUF547, and Ribonuclease T2 activity
A0A022PU02, A0A022PX31, A0A022QLJ2, A0A022QPM5, A0A022R8V8, A0A022RKS9 -> Mixed, incl. Leucine-zipper of ternary complex factor MIP1, and MATH domain
A0A022QCE3, A0A022QL22, A0A022R066, A0A022RDE0, A0A022RWI1 -> Domain of unknown function DUF547, and Ribonuclease T2 activity
A0A022Q2H7, A0A022QGA0, A0A022QLI8, A0A022RGC4, A0A022RRJ8, A0A022RUG6, A0A022S3P8 -> Mixed, incl. LysM and putative peptidoglycan-binding domain-containing protein 1-4, and Phosphatidic acid binding
A0A022PP61, A0A022PQ27, A0A022PVT8, A0A022PXI6, A0A022Q150, A0A022Q319, A0A022Q8K0, A0A022Q9H0, A0A022QCN1, A0A022QCW4, A0A022QDG3, A0A022QEE4, A0A022QI49, A0A022QJS7, A0A022QKD8, A0A022QKH6, A0A022QMZ0, A0A022QNL8, A0A022QPF9, A0A022QS79, A0A022QTU7, A0A022QU47, A0A022QU75, A0A022QUJ4, A0A022QVN2, A0A022QWT7, A0A022QXV5, A0A022QXZ9, A0A022QYL4, A0A022QZJ8, A0A022QZR7, A0A022R1Q6, A0A022R2A3, A0A022R340, A0A022R3M8, A0A022R4C8, A0A022R4R6, A0A022R714, A0A022R794, A0A022R7D2, A0A022R962, A0A022RBE2, A0A022RBY0, A0A022RC54, A0A022RGP9, A0A022RL27, A0A022RLM3, A0A022RNF9, A0A022RNI6, A0A022RVQ3, A0A022RWB3, A0A022RY66, A0A022RZC9, A0A022S0M7, A0A022S1U6, A0A022S4C6 -> Mixed, incl. Peptidase S9, prolyl oligopeptidase, catalytic domain, and Serine carboxypeptidase S28, SKS domain
A0A022PP61, A0A022PQ27, A0A022PVT8, A0A022PXI6, A0A022Q319, A0A022Q8K0, A0A022Q9H0, A0A022QCN1, A0A022QCW4, A0A022QDG3, A0A022QEE4, A0A022QI49, A0A022QJS7, A0A022QMZ0, A0A022QNL8, A0A022QS79, A0A022QU47, A0A022QU75, A0A022QUJ4, A0A022QXV5, A0A022QXZ9, A0A022QYL4, A0A022R1Q6, A0A022R2A3, A0A022R3M8, A0A022R4C8, A0A022R4R6, A0A022R794, A0A022R7D2, A0A022R962, A0A022RBY0, A0A022RGP9, A0A022RL27, A0A022RLM3, A0A022RNF9, A0A022RNI6, A0A022RVQ3, A0A022RWB3, A0A022RY66, A0A022RZC9, A0A022S0M7, A0A022S4C6 -> Mixed, incl. Peptidase S9, prolyl oligopeptidase, catalytic domain, and Serine carboxypeptidase S28, SKS domain
A0A022PP61, A0A022PQ27, A0A022PVT8, A0A022Q319, A0A022Q8K0, A0A022Q9H0, A0A022QCN1, A0A022QCW4, A0A022QDG3, A0A022QEE4, A0A022QI49, A0A022QJS7, A0A022QMZ0, A0A022QNL8, A0A022QS79, A0A022QU47, A0A022QU75, A0A022QXV5, A0A022QXZ9, A0A022QYL4, A0A022R1Q6, A0A022R2A3, A0A022R4C8, A0A022R4R6, A0A022R794, A0A022R7D2, A0A022R962, A0A022RBY0, A0A022RL27, A0A022RLM3, A0A022RNF9, A0A022RNI6, A0A022RVQ3, A0A022RWB3, A0A022RY66, A0A022RZC9, A0A022S4C6 -> Mixed, incl. Peptidase S9, prolyl oligopeptidase, catalytic domain, and Serine carboxypeptidase S28, SKS domain
A0A022PP61, A0A022Q319, A0A022Q9H0, A0A022QCN1, A0A022QEE4, A0A022QI49, A0A022QJS7, A0A022QMZ0, A0A022QS79, A0A022QU47, A0A022QU75, A0A022QXV5, A0A022QYL4, A0A022R2A3, A0A022R4C8, A0A022R4R6, A0A022R794, A0A022R7D2, A0A022R962, A0A022RBY0, A0A022RLM3, A0A022RNF9, A0A022RNI6, A0A022RVQ3, A0A022RWB3, A0A022RY66, A0A022S4C6 -> Mixed, incl. Serine carboxypeptidase S28, SKS domain, and Creatinase/Aminopeptidase P/Spt16, N-terminal
A0A022PP61, A0A022QCN1, A0A022QEE4, A0A022QJS7, A0A022QMZ0, A0A022QS79, A0A022QU75, A0A022QXV5, A0A022QYL4, A0A022R2A3, A0A022R4C8, A0A022R4R6, A0A022R794, A0A022R7D2, A0A022RBY0, A0A022RLM3, A0A022RNF9, A0A022RNI6, A0A022RVQ3, A0A022RWB3, A0A022RY66, A0A022S4C6 -> Mixed, incl. Serine carboxypeptidase S28, SKS domain, and Creatinase/Aminopeptidase P/Spt16, N-terminal
A0A022PP61, A0A022QCN1, A0A022QEE4, A0A022QJS7, A0A022QS79, A0A022QXV5, A0A022QYL4, A0A022R4C8, A0A022R4R6, A0A022R794, A0A022R7D2, A0A022RLM3, A0A022RNI6, A0A022RVQ3, A0A022RWB3, A0A022RY66, A0A022S4C6 -> Mixed, incl. Serine carboxypeptidase S28, SKS domain, and Protein WVD2-like 7
A0A022QCN1, A0A022QEE4, A0A022QYL4, A0A022R4C8, A0A022R794, A0A022R7D2, A0A022RLM3, A0A022RNI6, A0A022RVQ3, A0A022RWB3, A0A022RY66, A0A022S4C6 -> Mixed, incl. Protein WVD2-like 7, and Serine carboxypeptidase S28, SKS domain
A0A022QCN1, A0A022QYL4, A0A022R4C8, A0A022R7D2, A0A022RVQ3, A0A022RWB3 -> Protein WVD2-like 7, and Creatinase/Aminopeptidase P/Spt16, N-terminal
A0A022PQ27, A0A022PVT8, A0A022Q8K0, A0A022QCW4, A0A022QDG3, A0A022QNL8, A0A022QXZ9, A0A022R1Q6, A0A022RL27, A0A022RZC9 -> Peptidase S9A, N-terminal domain, and Neurolysin/Thimet oligopeptidase, domain 2
A0A022PQ27, A0A022Q8K0, A0A022QCW4, A0A022QDG3, A0A022QXZ9 -> Neurolysin/Thimet oligopeptidase, domain 2, and Mitochondrial proton-transporting ATP synthase complex assembly
A0A022Q150, A0A022QKD8, A0A022QKH6, A0A022QPF9, A0A022QTU7, A0A022QVN2, A0A022QZJ8, A0A022QZR7, A0A022R340, A0A022R714, A0A022RBE2, A0A022S1U6 -> Mixed, incl. UDP-glucose transmembrane transport, and Solute carrier family 35 member SLC35F1/F2/F6
A0A022QKH6, A0A022QTU7, A0A022QVN2, A0A022QZR7, A0A022R714, A0A022RBE2 -> SLC35B1-4/HUT1, and UDP-glucose transmembrane transport
A0A022PVY4, A0A022PXF2, A0A022Q0Q6, A0A022Q5W1, A0A022Q6P9, A0A022Q7Q2, A0A022QAZ9, A0A022QGK1, A0A022QH28, A0A022QKD1, A0A022QMZ1, A0A022QRR6, A0A022QSQ4, A0A022QWA0, A0A022QX23, A0A022QXN1, A0A022QYF4, A0A022R050, A0A022R4D3, A0A022R9B7, A0A022RCL4, A0A022RDQ5, A0A022RES3, A0A022RF21, A0A022RH20, A0A022RHG4, A0A022RJA6, A0A022RJV1, A0A022RKD4, A0A022RKE2, A0A022RL35, A0A022RPJ2, A0A022RW41, A0A022RW70, A0A022RY19, A0A022RYT4, A0A022RZ87, A0A022S2F0, A0A022S579 -> Mixed, incl. Peptidase M48, and Bax inhibitor 1-related
A0A022PVY4, A0A022PXF2, A0A022Q0Q6, A0A022Q5W1, A0A022Q6P9, A0A022Q7Q2, A0A022QAZ9, A0A022QKD1, A0A022QMZ1, A0A022QSQ4, A0A022QX23, A0A022QXN1, A0A022R4D3, A0A022R9B7, A0A022RCL4, A0A022RDQ5, A0A022RF21, A0A022RJV1, A0A022RKD4, A0A022RKE2, A0A022RW41, A0A022RW70, A0A022RY19, A0A022RZ87, A0A022S2F0, A0A022S579 -> Mixed, incl. Peptidase M48, and Bax inhibitor 1-related
A0A022PVY4, A0A022PXF2, A0A022Q0Q6, A0A022Q5W1, A0A022Q7Q2, A0A022QAZ9, A0A022QMZ1, A0A022QSQ4, A0A022QXN1, A0A022R4D3, A0A022R9B7, A0A022RDQ5, A0A022RF21, A0A022RKD4, A0A022RW41, A0A022RW70, A0A022RY19, A0A022RZ87, A0A022S2F0, A0A022S579 -> Mixed, incl. Peptidase M48, and Bax inhibitor 1-related
A0A022PVY4, A0A022PXF2, A0A022Q0Q6, A0A022Q5W1, A0A022Q7Q2, A0A022QMZ1, A0A022QXN1, A0A022R4D3, A0A022R9B7, A0A022RDQ5, A0A022RF21, A0A022RW41, A0A022RW70, A0A022RY19, A0A022RZ87 -> Peptidase M48, and Prenylcysteine methylesterase activity
A0A022PVY4, A0A022PXF2, A0A022Q0Q6, A0A022Q7Q2, A0A022R4D3, A0A022R9B7, A0A022RDQ5, A0A022RF21, A0A022RW41, A0A022RY19 -> Peptidase M48, and Protein farnesylation
A0A022PQE3, A0A022PTE0, A0A022PU85, A0A022PVT1, A0A022PYG3, A0A022Q064, A0A022Q1C3, A0A022Q2C3, A0A022Q2T9, A0A022Q3E5, A0A022Q3F7, A0A022Q3T5, A0A022Q4R1, A0A022Q5D0, A0A022Q772, A0A022Q8Y5, A0A022Q9G2, A0A022Q9P3, A0A022QAF4, A0A022QBF4, A0A022QBM4, A0A022QBP9, A0A022QDC6, A0A022QH49, A0A022QJP4, A0A022QL91, A0A022QMX9, A0A022QQ25, A0A022QUF2, A0A022QY87, A0A022R076, A0A022R285, A0A022R2U0, A0A022R365, A0A022R7Q1, A0A022R8G4, A0A022R8G6, A0A022RA54, A0A022RB34, A0A022RBX3, A0A022RD08, A0A022RFJ7, A0A022RLN8, A0A022RMK0, A0A022RNQ9, A0A022RQ47, A0A022RQ71, A0A022RQR7, A0A022RRQ5, A0A022RW23, A0A022RYC9, A0A022RYV1 -> Mixed, incl. Heat shock protein 70 family, and Heat shock protein DnaJ, cysteine-rich domain
A0A022PXF2, A0A022R4D3, A0A022R9B7, A0A022RF21, A0A022RW41 -> Protein farnesylation, and Peptidase M48
A0A022PQE3, A0A022PTE0, A0A022PU85, A0A022PVT1, A0A022Q064, A0A022Q1C3, A0A022Q2C3, A0A022Q2T9, A0A022Q3E5, A0A022Q3F7, A0A022Q3T5, A0A022Q4R1, A0A022Q5D0, A0A022Q772, A0A022Q8Y5, A0A022Q9G2, A0A022Q9P3, A0A022QAF4, A0A022QBF4, A0A022QBM4, A0A022QBP9, A0A022QDC6, A0A022QH49, A0A022QJP4, A0A022QL91, A0A022QMX9, A0A022QQ25, A0A022QY87, A0A022R076, A0A022R285, A0A022R2U0, A0A022R365, A0A022R8G4, A0A022RA54, A0A022RB34, A0A022RBX3, A0A022RD08, A0A022RFJ7, A0A022RLN8, A0A022RMK0, A0A022RNQ9, A0A022RQ47, A0A022RQ71, A0A022RQR7, A0A022RRQ5, A0A022RW23, A0A022RYV1 -> Heat shock protein 70 family, and DnaJ domain, conserved site
A0A022Q5W1, A0A022QMZ1, A0A022QXN1, A0A022RW70, A0A022RZ87 -> Prenylcysteine methylesterase activity
A0A022Q6P9, A0A022QKD1, A0A022QX23, A0A022RCL4, A0A022RJV1, A0A022RKE2 -> Mixed, incl. CAAX-protein geranylgeranyltransferase complex, and Transcription factor BIM1/2/3
A0A022PQE3, A0A022PTE0, A0A022PU85, A0A022Q1C3, A0A022Q2T9, A0A022Q3E5, A0A022Q3T5, A0A022Q4R1, A0A022Q5D0, A0A022Q772, A0A022Q8Y5, A0A022Q9G2, A0A022Q9P3, A0A022QAF4, A0A022QBF4, A0A022QBM4, A0A022QBP9, A0A022QDC6, A0A022QH49, A0A022QJP4, A0A022QL91, A0A022QMX9, A0A022QQ25, A0A022QY87, A0A022R076, A0A022R2U0, A0A022R365, A0A022R8G4, A0A022RB34, A0A022RBX3, A0A022RD08, A0A022RFJ7, A0A022RLN8, A0A022RMK0, A0A022RNQ9, A0A022RQ47, A0A022RQ71, A0A022RQR7, A0A022RRQ5, A0A022RW23, A0A022RYV1 -> Heat shock protein 70 family, and DnaJ domain, conserved site
